A KEGG organism pathway
Organism: Paracoccus liaowanqingii (Prokaryotes > Bacteria > Alphaproteobacteria > Paracoccus)
The steps and any description are KEGG's general ones. This genome's genes are matched to them by orthology.
Only part of this genome's gene assignments is listed here.

Reaction sequence 1:
1) Pimeloyl-[acyl-carrier protein] => 8-Amino-7-oxononanoate. Pimeloyl-[acyl-carrier protein] + L-Alanine <=> 8-Amino-7-oxononanoate + Acyl-carrier protein + CO2 (R10124, EC 2.3.1.47). Catalysed by 8-amino-7-oxononanoate synthase: E4191_01165.
2) New starting compound: Pimeloyl-CoA => 8-Amino-7-oxononanoate. Pimeloyl-CoA + L-Alanine <=> 8-Amino-7-oxononanoate + CoA + CO2 (R03210, EC 2.3.1.47). Catalysed by 8-amino-7-oxononanoate synthase: E4191_01165.
3) 8-Amino-7-oxononanoate => 7,8-Diaminononanoate. S-Adenosyl-L-methionine + 8-Amino-7-oxononanoate <=> S-Adenosyl-4-methylthio-2-oxobutanoate + 7,8-Diaminononanoate (R03231, EC 2.6.1.62). Catalysed by adenosylmethionine---8-amino-7-oxononanoate aminotransferase: E4191_01175.
4) 7,8-Diaminononanoate => Dethiobiotin. ATP + 7,8-Diaminononanoate + CO2 <=> ADP + Orthophosphate + Dethiobiotin (R03182, EC 6.3.3.3). Catalysed by dethiobiotin synthetase: E4191_01170.
5) Dethiobiotin => Biotin. Dethiobiotin + Sulfur donor + 2 S-Adenosyl-L-methionine + 2 e- + 2 H+ <=> Biotin + 2 L-Methionine + 2 5'-Deoxyadenosine (R01078, EC 2.8.1.6). Catalysed by biotin synthase: bioB (E4191_01160).

Reaction sequence 2 (genes listed for only part of it):
1) Malonyl-[acyl-carrier protein] => Malonyl-[acp] methyl ester. Reaction R09543.
2) Malonyl-[acp] methyl ester => 3-Ketoglutaryl-[acp] methyl ester. Malonyl-[acp] methyl ester + Malonyl-[acyl-carrier protein] <=> 3-Ketoglutaryl-[acp] methyl ester + CO2 + Acyl-carrier protein (R10115, EC 2.3.1.179, 2.3.1.41). Catalysed by 3-oxoacyl-[acyl-carrier-protein] synthase I: fabB (E4191_12125); 3-oxoacyl-[acyl-carrier-protein] synthase II: fabF (E4191_08160).
3) 3-Ketoglutaryl-[acp] methyl ester => 3-Hydroxyglutaryl-[acp] methyl ester. 3-Ketoglutaryl-[acp] methyl ester + NADPH + H+ <=> 3-Hydroxyglutaryl-[acp] methyl ester + NADP+ (R10116, EC 1.1.1.100). Catalysed by 3-oxoacyl-[acyl-carrier protein] reductase: E4191_00775, fabG (E4191_13645).
4) 3-Hydroxyglutaryl-[acp] methyl ester => Enoylglutaryl-[acp] methyl ester. 3-Hydroxyglutaryl-[acp] methyl ester <=> Enoylglutaryl-[acp] methyl ester + H2O (R10117, EC 4.2.1.59). Catalysed by 3-hydroxyacyl-[acyl-carrier-protein] dehydratase: fabZ (E4191_07945).
5) Enoylglutaryl-[acp] methyl ester => Glutaryl-[acp] methyl ester. Enoylglutaryl-[acp] methyl ester + NADPH + H+ <=> Glutaryl-[acp] methyl ester + NADP+ (R10118, EC 1.3.1.10). Catalysed by enoyl-[acyl-carrier protein] reductase I: fabI (E4191_06965), E4191_12130.
6) Glutaryl-[acp] methyl ester => 3-Ketopimeloyl-[acp] methyl ester. Glutaryl-[acp] methyl ester + Malonyl-[acyl-carrier protein] <=> 3-Ketopimeloyl-[acp] methyl ester + CO2 + Acyl-carrier protein (R10119, EC 2.3.1.179, 2.3.1.41). Catalysed by 3-oxoacyl-[acyl-carrier-protein] synthase I: fabB; 3-oxoacyl-[acyl-carrier-protein] synthase II: fabF.
7) 3-Ketopimeloyl-[acp] methyl ester => 3-Hydroxypimeloyl-[acp] methyl ester. 3-Ketopimeloyl-[acp] methyl ester + NADPH + H+ <=> 3-Hydroxypimeloyl-[acp] methyl ester + NADP+ (R10120, EC 1.1.1.100). Catalysed by 3-oxoacyl-[acyl-carrier protein] reductase: E4191_00775, fabG.
8) 3-Hydroxypimeloyl-[acp] methyl ester => Enoylpimeloyl-[acp] methyl ester. 3-Hydroxypimeloyl-[acp] methyl ester <=> Enoylpimeloyl-[acp] methyl ester + H2O (R10121, EC 4.2.1.59). Catalysed by 3-hydroxyacyl-[acyl-carrier-protein] dehydratase: fabZ.
9) Enoylpimeloyl-[acp] methyl ester => Pimeloyl-[acyl-carrier protein] methyl ester. Enoylpimeloyl-[acp] methyl ester + NADPH + H+ <=> Pimeloyl-[acyl-carrier protein] methyl ester + NADP+ (R10122, EC 1.3.1.10). Catalysed by enoyl-[acyl-carrier protein] reductase I: fabI, E4191_12130.
10) Pimeloyl-[acyl-carrier protein] methyl ester => Pimeloyl-[acyl-carrier protein]. Reaction R09725.

Further reactions:
* 8-Amino-7-(carboxyamino)nonanoate => Dethiobiotin. 8-Amino-7-(carboxyamino)nonanoate + ATP <=> Dethiobiotin + ADP + Orthophosphate (R12934, EC 6.3.3.3). Catalysed by dethiobiotin synthetase: E4191_01170.
* Biotin => Biotinyl-5'-AMP. ATP + Biotin <=> Diphosphate + Biotinyl-5'-AMP (R01074, EC 6.3.4.15). Catalysed by BirA family transcriptional regulator, biotin operon repressor / biotin---[acetyl-CoA-carboxylase] ligase: E4191_11950.
* Biotinyl-5'-AMP => Holo-[carboxylase]. Biotinyl-5'-AMP + Apo-[carboxylase] <=> AMP + Holo-[carboxylase] (R05145, EC 6.3.4.15). Catalysed by BirA family transcriptional regulator, biotin operon repressor / biotin---[acetyl-CoA-carboxylase] ligase: E4191_11950.

This pathway is Biotin metabolism - Paracoccus liaowanqingii.
KEGG pathway plia00780
Class: Metabolism > Metabolism of cofactors and vitamins

Modules complete in this genome:
* Biotin biosynthesis, pimeloyl-ACP/CoA => biotin (M00123)
